Regulon: Thhalv10027860m.g targets
Species: Eutrema salsugineum
Database: PlantRegMap
Method: promoter motif matches that lie in conserved elements or pass the FunTFBS conservation filter

Targets with a functional binding site (FunTFBS) (35):
Thhalv10018711m.g, Thhalv10007826m.g, Thhalv10019850m.g, Thhalv10014245m.g, Thhalv10000332m.g, Thhalv10014844m.g, Thhalv10023337m.g, Thhalv10016181m.g, Thhalv10024155m.g, Thhalv10010230m.g, Thhalv10026455m.g, Thhalv10003431m.g, Thhalv10000652m.g, Thhalv10025339m.g, Thhalv10028717m.g, Thhalv10001599m.g, Thhalv10023749m.g, Thhalv10011954m.g, Thhalv10003194m.g, Thhalv10016166m.g, Thhalv10014965m.g, Thhalv10023238m.g, Thhalv10025964m.g, Thhalv10020083m.g, Thhalv10020620m.g,
Thhalv10001913m.g, Thhalv10007701m.g, Thhalv10022204m.g, Thhalv10011551m.g, Thhalv10017055m.g, Thhalv10020928m.g, Thhalv10011512m.g, Thhalv10019294m.g, Thhalv10001814m.g, Thhalv10003805m.g

Targets with a motif in a conserved element (269):
Thhalv10019197m.g, Thhalv10006729m.g, Thhalv10011644m.g, Thhalv10024296m.g, Thhalv10006059m.g, Thhalv10027572m.g, Thhalv10010310m.g, Thhalv10005364m.g, Thhalv10020471m.g, Thhalv10021243m.g, Thhalv10002114m.g, Thhalv10020390m.g, Thhalv10009918m.g, Thhalv10013981m.g, Thhalv10023187m.g, Thhalv10004249m.g, Thhalv10007012m.g, Thhalv10024586m.g, Thhalv10010472m.g, Thhalv10021751m.g, Thhalv10004555m.g, Thhalv10001432m.g, Thhalv10016036m.g, Thhalv10001876m.g, Thhalv10008934m.g,
Thhalv10028108m.g, Thhalv10028118m.g, Thhalv10016667m.g, Thhalv10024275m.g, Thhalv10018960m.g, Thhalv10029490m.g, Thhalv10001575m.g, Thhalv10028976m.g, Thhalv10017298m.g, Thhalv10010241m.g, Thhalv10008133m.g, Thhalv10008924m.g, Thhalv10024593m.g, Thhalv10016783m.g, Thhalv10009602m.g, Thhalv10028840m.g, Thhalv10020062m.g, Thhalv10017331m.g, Thhalv10001433m.g, Thhalv10015949m.g, Thhalv10024443m.g, Thhalv10019307m.g, Thhalv10028768m.g, Thhalv10016684m.g, Thhalv10022017m.g,
Thhalv10003291m.g, Thhalv10022263m.g, Thhalv10007705m.g, Thhalv10024340m.g, Thhalv10006420m.g, Thhalv10009985m.g, Thhalv10017083m.g, Thhalv10007966m.g, Thhalv10027047m.g, Thhalv10013117m.g, Thhalv10019166m.g, Thhalv10005735m.g, Thhalv10006994m.g, Thhalv10011520m.g, Thhalv10017820m.g, Thhalv10024876m.g, Thhalv10009418m.g, Thhalv10005464m.g, Thhalv10017645m.g, Thhalv10015733m.g, Thhalv10015417m.g, Thhalv10017503m.g, Thhalv10024389m.g, Thhalv10003896m.g, Thhalv10004604m.g,
Thhalv10015090m.g, Thhalv10015146m.g, Thhalv10007073m.g, Thhalv10020338m.g, Thhalv10009311m.g, Thhalv10022627m.g, Thhalv10025734m.g, Thhalv10020295m.g, Thhalv10015911m.g, Thhalv10017852m.g, Thhalv10001758m.g, Thhalv10007251m.g, Thhalv10010268m.g, Thhalv10023592m.g, Thhalv10011789m.g, Thhalv10010779m.g, Thhalv10028116m.g, Thhalv10018396m.g, Thhalv10018068m.g, Thhalv10006263m.g, Thhalv10004429m.g, Thhalv10026832m.g, Thhalv10007808m.g, Thhalv10026967m.g, Thhalv10009397m.g,
Thhalv10018905m.g, Thhalv10005956m.g, Thhalv10009387m.g, Thhalv10012678m.g, Thhalv10007702m.g, Thhalv10007239m.g, Thhalv10020633m.g, Thhalv10015952m.g, Thhalv10005582m.g, Thhalv10011251m.g, Thhalv10019009m.g, Thhalv10024627m.g, Thhalv10012329m.g, Thhalv10012422m.g, Thhalv10005448m.g, Thhalv10021824m.g, Thhalv10001541m.g, Thhalv10001526m.g, Thhalv10026434m.g, Thhalv10022734m.g, Thhalv10015395m.g, Thhalv10019826m.g, Thhalv10000838m.g, Thhalv10001683m.g, Thhalv10017389m.g,
Thhalv10009140m.g, Thhalv10005777m.g, Thhalv10014968m.g, Thhalv10007135m.g, Thhalv10017351m.g, Thhalv10018219m.g, Thhalv10013168m.g, Thhalv10016833m.g, Thhalv10014398m.g, Thhalv10024659m.g, Thhalv10028113m.g, Thhalv10004021m.g, Thhalv10006211m.g, Thhalv10007028m.g, Thhalv10028051m.g, Thhalv10020436m.g, Thhalv10018241m.g, Thhalv10027265m.g, Thhalv10009743m.g, Thhalv10005256m.g, Thhalv10015909m.g, Thhalv10003726m.g, Thhalv10010305m.g, Thhalv10010613m.g, Thhalv10013181m.g,
Thhalv10005368m.g, Thhalv10024004m.g, Thhalv10008194m.g, Thhalv10013971m.g, Thhalv10019786m.g, Thhalv10009957m.g, Thhalv10013236m.g, Thhalv10001359m.g, Thhalv10027463m.g, Thhalv10012484m.g, Thhalv10004414m.g, Thhalv10001019m.g, Thhalv10014318m.g, Thhalv10005027m.g, Thhalv10005818m.g, Thhalv10016262m.g, Thhalv10005309m.g, Thhalv10009165m.g, Thhalv10007192m.g, Thhalv10025043m.g, Thhalv10025092m.g, Thhalv10015089m.g, Thhalv10020789m.g, Thhalv10016362m.g, Thhalv10006826m.g,
Thhalv10014805m.g, Thhalv10017867m.g, Thhalv10018517m.g, Thhalv10024865m.g, Thhalv10016917m.g, Thhalv10018265m.g, Thhalv10023225m.g, Thhalv10010984m.g, Thhalv10001633m.g, Thhalv10012891m.g, Thhalv10023456m.g, Thhalv10024337m.g, Thhalv10016075m.g, Thhalv10007681m.g, Thhalv10014943m.g, Thhalv10014512m.g, Thhalv10008116m.g, Thhalv10001284m.g, Thhalv10020559m.g, Thhalv10007884m.g, Thhalv10017508m.g, Thhalv10018942m.g, Thhalv10018070m.g, Thhalv10020379m.g, Thhalv10004031m.g,
Thhalv10024400m.g, Thhalv10022134m.g, Thhalv10015470m.g, Thhalv10026461m.g, Thhalv10005511m.g, Thhalv10008846m.g, Thhalv10005762m.g, Thhalv10007504m.g, Thhalv10007502m.g, Thhalv10006622m.g, Thhalv10001534m.g, Thhalv10022704m.g, Thhalv10027786m.g, Thhalv10017282m.g, Thhalv10021184m.g, Thhalv10021040m.g, Thhalv10022190m.g, Thhalv10014719m.g, Thhalv10011653m.g, Thhalv10021264m.g, Thhalv10026821m.g, Thhalv10012661m.g, Thhalv10021436m.g, Thhalv10012617m.g, Thhalv10012545m.g,
Thhalv10006817m.g, Thhalv10016179m.g, Thhalv10020161m.g, Thhalv10010170m.g, Thhalv10001865m.g, Thhalv10025225m.g, Thhalv10015079m.g, Thhalv10009327m.g, Thhalv10018581m.g, Thhalv10006677m.g, Thhalv10011258m.g, Thhalv10020901m.g, Thhalv10020850m.g, Thhalv10004663m.g, Thhalv10026934m.g, Thhalv10016526m.g, Thhalv10012615m.g, Thhalv10014193m.g, Thhalv10029000m.g, Thhalv10017783m.g, Thhalv10017916m.g, Thhalv10014195m.g, Thhalv10023720m.g, Thhalv10006531m.g, Thhalv10017391m.g,
Thhalv10015550m.g, Thhalv10025086m.g, Thhalv10001474m.g, Thhalv10008166m.g, Thhalv10003672m.g, Thhalv10017727m.g, Thhalv10010446m.g, Thhalv10002492m.g, Thhalv10004850m.g, Thhalv10004332m.g, Thhalv10007194m.g, Thhalv10015199m.g, Thhalv10013523m.g, Thhalv10021661m.g, Thhalv10013691m.g, Thhalv10001817m.g, Thhalv10006250m.g, Thhalv10007575m.g, Thhalv10028932m.g
